Nucleotide Salvage Pathway in Salinicoccus albus DSM 19776 YIM Y21
Subsystem of EMBL GEMs Salinicoccus albus DSM 19776 YIM Y21, a genome-scale metabolic model of Salinicoccus albus DSM 19776 YIM Y21. It holds 83 reactions and 35 genes.
The model file names no subsystems; reactions are grouped by the subsystem or pathway that their identifiers have in BiGG, VMH, KEGG or MetaCyc, so a group may be only a fragment of its pathway.

1. Adenylate kinase (ADK1), EC 2.7.4.3
   AMP + ATP <=> 2 ADP  (cytosol)
   Genes: WP_020006848.1

2. ATP amine hydrolysis (spontaneous) (ATPHs), EC 3.5.4.18
   ATP + H+ + H2O => ITP + Ammonium  (cytosol)
   Genes: none (spontaneous)

3. Nucleoside-triphosphatase (ITP) (NTP10), EC 3.6.1.5
   H2O + ITP => H+ + IDP + Phosphate  (cytosol)
   Genes: WP_020008695.1

4. Nucleoside triphosphate pyrophosphorylase (itp) (NTPP9), EC 3.6.1.8
   H2O + ITP => H+ + IMP + Diphosphate  (cytosol)
   Genes: WP_020006495.1

5. 5'-nucleotidase (IMP) (NTD11), EC 3.1.3.5
   H2O + IMP => Inosine + Phosphate  (cytosol)
   Genes: WP_020007838.1

6. Purine-nucleoside phosphorylase (Inosine) (PUNP5), EC 2.4.2.15
   Inosine + Phosphate <=> Hypoxanthine + Alpha-D-Ribose 1-phosphate  (cytosol)
   Genes: WP_020008300.1

7. Hypoxanthine phosphoribosyltransferase (Hypoxanthine) (HXPRT), EC 2.4.2.8
   Hypoxanthine + 5-Phospho-alpha-D-ribose 1-diphosphate => IMP + Diphosphate  (cytosol)
   Genes: WP_026366242.1

8. Purine-nucleoside phosphorylase (Deoxyinosine) (PUNP6), EC 2.4.2.4
   Deoxyinosine + Phosphate <=> 2-Deoxy-D-ribose 1-phosphate + Hypoxanthine  (cytosol)
   Genes: WP_020008300.1

9. Deoxyuridine phosphorylase (DURIPP), EC 2.4.2.4
   Deoxyuridine + Phosphate <=> 2-Deoxy-D-ribose 1-phosphate + Uracil  (cytosol)
   Genes: WP_020006732.1

10. Purine-nucleoside phosphorylase (Deoxyadenosine) (PUNP2), EC 2.4.2.1
   Deoxyadenosine + Phosphate <=> 2-Deoxy-D-ribose 1-phosphate + Adenine  (cytosol)
   Genes: WP_020008300.1

11. Purine-nucleoside phosphorylase (Deoxyguanosine) (PUNP4), EC 2.4.2.4
   Deoxyguanosine + Phosphate <=> 2-Deoxy-D-ribose 1-phosphate + Guanine  (cytosol)
   Genes: WP_020008300.1

12. Thymidine phosphorylase (TMDPP), EC 2.4.2.4
   Phosphate + Thymidine <=> 2-Deoxy-D-ribose 1-phosphate + Thymine  (cytosol)
   Genes: WP_020006732.1

13. Guanine deaminase (GUAD), EC 3.5.4.3
   Guanine + H+ + H2O => Ammonium + Xanthine  (cytosol)
   Genes: WP_020007934.1

14. Purine-nucleoside phosphorylase (Xanthosine) (PUNP7), EC 2.4.2.1
   Phosphate + Xanthosine <=> Alpha-D-Ribose 1-phosphate + Xanthine  (cytosol)
   Genes: WP_020008300.1

15. Purine-nucleoside phosphorylase (Adenosine) (PUNP1), EC 2.4.2.1
   Adenosine + Phosphate <=> Adenine + Alpha-D-Ribose 1-phosphate  (cytosol)
   Genes: WP_020008300.1

16. Adenine deaminase (ADD), EC 3.5.4.2
   Adenine + H+ + H2O => Hypoxanthine + Ammonium  (cytosol)
   Genes: WP_020006128.1

17. Adenine phosphoribosyltransferase (ADPT), EC 2.4.2.8
   Adenine + 5-Phospho-alpha-D-ribose 1-diphosphate => AMP + Diphosphate  (cytosol)
   Genes: WP_020008542.1

18. Purine-nucleoside phosphorylase (Guanosine) (PUNP3), EC 2.4.2.15
   Guanosine + Phosphate <=> Guanine + Alpha-D-Ribose 1-phosphate  (cytosol)
   Genes: WP_020008300.1

19. Guanine phosphoribosyltransferase (GUAPRT), EC 2.4.2.8
   Guanine + 5-Phospho-alpha-D-ribose 1-diphosphate => GMP + Diphosphate  (cytosol)
   Genes: WP_020008542.1

20. Guanylate kinase (GMP:ATP) (GK1), EC 2.7.4.8
   ATP + GMP <=> ADP + GDP  (cytosol)
   Genes: WP_020008705.1

21. 5'-nucleotidase (GMP) (NTD9), EC 3.1.3.5
   GMP + H2O => Guanosine + Phosphate  (cytosol)
   Genes: WP_020007838.1

22. Pyrimidine-nucleoside phosphorylase (uracil) (PYNP2r), EC 2.4.2.3
   Phosphate + Uridine <=> Alpha-D-Ribose 1-phosphate + Uracil  (cytosol)
   Genes: WP_020006732.1

23. Uracil phosphoribosyltransferase (UPPRT), EC 2.4.2.9
   5-Phospho-alpha-D-ribose 1-diphosphate + Uracil => Diphosphate + UMP  (cytosol)
   Genes: WP_020007249.1 or WP_020008717.1

24. 5'-nucleotidase (UMP) (NTD2), EC 3.1.3.5
   H2O + UMP => Phosphate + Uridine  (cytosol)
   Genes: WP_020007838.1

25. Uridine kinase  ATPUridine (URIK1), EC 2.7.1.48
   ATP + Uridine => ADP + H+ + UMP  (cytosol)
   Genes: WP_020008504.1

26. UMP kinase (UMPK), EC 2.7.4.4
   ATP + UMP <=> ADP + UDP  (cytosol)
   Genes: WP_020008352.1 or WP_020008652.1

27. Uridine kinase (GTP:Uridine) (URIK2), EC 2.7.1.48
   GTP + Uridine => GDP + H+ + UMP  (cytosol)
   Genes: WP_020008504.1

28. Xanthine phosphoribosyltransferase (XPPT), EC 2.4.2.8
   5-Phospho-alpha-D-ribose 1-diphosphate + Xanthine => Diphosphate + Xanthosine 5'-phosphate  (cytosol)
   Genes: WP_020006503.1 or WP_020006783.1

29. 5'-nucleotidase (XMP) (NTD10), EC 3.1.3.5
   H2O + Xanthosine 5'-phosphate => Phosphate + Xanthosine  (cytosol)
   Genes: WP_020007838.1

30. Cytidylate kinase (CMP) (CYTK1), EC 2.7.4.25
   ATP + CMP <=> ADP + CDP  (cytosol)
   Genes: WP_020008352.1

31. Nucleoside-diphosphate kinase (ATP:CDP) (NDPK3), EC 2.7.4.6
   ATP + CDP <=> ADP + CTP  (cytosol)
   Genes: WP_020008341.1

32. Nucleoside-triphosphatase (CTP) (NTP5), EC 3.6.1.5
   CTP + H2O => CDP + H+ + Phosphate  (cytosol)
   Genes: WP_020008695.1

33. Ribonucleoside-diphosphate reductase (CDP) (RNDR3), EC 1.17.4.1
   CDP + Reduced thioredoxin => DCDP + H2O + Oxidized thioredoxin  (cytosol)
   Genes: WP_020006420.1 or (WP_020007034.1 and WP_020007035.1)

34. Cytidylate kinase (dCMP) (CYTK2), EC 2.7.4.25
   ATP + DCMP <=> ADP + DCDP  (cytosol)
   Genes: WP_020008352.1

35. Nucleoside-diphosphate kinase (ATP:dCDP) (NDPK7), EC 2.7.4.6
   ATP + DCDP <=> ADP + DCTP  (cytosol)
   Genes: WP_020008341.1

36. Nucleoside triphosphate pyrophosphorylase (dctp) (NTPP3), EC 3.6.1.65
   DCTP + H2O => DCMP + H+ + Diphosphate  (cytosol)
   Genes: WP_020006495.1

37. 5'-nucleotidase (dCMP) (NTD3), EC 3.1.3.89
   DCMP + H2O => Deoxycytidine + Phosphate  (cytosol)
   Genes: WP_020007063.1 or WP_020007838.1

38. Deoxycytidine deaminase (DCYTD), EC 3.5.4.5
   Deoxycytidine + H+ + H2O => Deoxyuridine + Ammonium  (cytosol)
   Genes: WP_083931399.1

39. Deoxyuridine kinase (ATP:Deoxyuridine) (DURIK1), EC 2.7.1.21
   ATP + Deoxyuridine => ADP + DUMP + H+  (cytosol)
   Genes: WP_020006536.1

40. 5'-nucleotidase (dUMP) (NTD1), EC 3.1.3.89
   DUMP + H2O => Deoxyuridine + Phosphate  (cytosol)
   Genes: WP_020007063.1 or WP_020007838.1

41. Thymidylate synthase (TMDS), EC 2.1.1.45
   DUMP + 5,10-Methylenetetrahydrofolate => 7,8-Dihydrofolate + DTMP  (cytosol)
   Genes: WP_020007664.1 or WP_033426615.1

42. DTMP kinase (DTMPK), EC 2.7.4.9
   ATP + DTMP <=> ADP + DTDP  (cytosol)
   Genes: WP_020006523.1

43. Nucleoside-diphosphate kinase (ATP:dTDP) (NDPK4), EC 2.7.4.6
   ATP + DTDP <=> ADP + DTTP  (cytosol)
   Genes: WP_020008341.1

44. Nucleoside triphosphate pyrophosphorylase (dttp) (NTPP7), EC 3.6.1.19
   DTTP + H2O => DTMP + H+ + Diphosphate  (cytosol)
   Genes: WP_020006495.1

45. 5'-nucleotidase (dTMP) (NTD5), EC 3.1.3.89
   DTMP + H2O => Phosphate + Thymidine  (cytosol)
   Genes: WP_020007063.1 or WP_020007838.1

46. Thymidine kinase (ATP:thymidine) (TMDK1), EC 2.7.1.21
   ATP + Thymidine => ADP + DTMP + H+  (cytosol)
   Genes: WP_020006536.1

47. Uridylate kinase (dUMP) (URIDK2r), EC 2.7.4.9
   ATP + DUMP <=> ADP + DUDP  (cytosol)
   Genes: WP_020006523.1 or WP_020008352.1 or WP_020008652.1

48. Nucleoside-diphosphate kinase (ATP:dUDP) (NDPK6), EC 2.7.4.6
   ATP + DUDP <=> ADP + DUTP  (cytosol)
   Genes: WP_020008341.1

49. DUTP diphosphatase (DUTPDP), EC 3.6.1.23
   DUTP + H2O => DUMP + H+ + Diphosphate  (cytosol)
   Genes: WP_020006200.1

50. Nucleoside triphosphate pyrophosphorylase (ctp) (NTPP4), EC 3.6.1.8
   CTP + H2O => CMP + H+ + Diphosphate  (cytosol)
   Genes: WP_020006495.1

51. Ribonucleoside triphosphate reductase  CTP (RNTR3), EC 1.17.4.2
   CTP + Reduced thioredoxin => DCTP + H2O + Oxidized thioredoxin  (cytosol)
   Genes: WP_020006672.1

52. GTP amine hydrolysis (spontaneous) (GTPHs)
   GTP + H+ + H2O => Ammonium + XTP  (cytosol)
   Genes: none (spontaneous)

53. Nucleoside triphosphate pyrophosphorylase (xtp) (NTPP11), EC 3.6.1.66
   H2O + XTP => H+ + Diphosphate + Xanthosine 5'-phosphate  (cytosol)
   Genes: WP_020006427.1

54. Nucleoside-diphosphate kinase (ATP:GDP) (NDPK1), EC 2.7.4.6
   ATP + GDP <=> ADP + GTP  (cytosol)
   Genes: WP_020008341.1

55. Nucleoside-diphosphate kinase (ATP:UDP) (NDPK2), EC 2.7.4.6
   ATP + UDP <=> ADP + UTP  (cytosol)
   Genes: WP_020008341.1

56. Nucleoside triphosphate pyrophosphorylase (utp) (NTPP8), EC 3.6.1.8
   H2O + UTP => H+ + Diphosphate + UMP  (cytosol)
   Genes: WP_020006495.1

57. Ribonucleoside triphosphate reductase  UTP (RNTR4), EC 1.17.4.2
   Reduced thioredoxin + UTP => DUTP + H2O + Oxidized thioredoxin  (cytosol)
   Genes: WP_020006672.1

58. Nicotinate-nucleotide adenylyltransferase (NNATr), EC 2.7.7.18
   ATP + H+ + Nicotinate D-ribonucleotide <=> Deamino-NAD+ + Diphosphate  (cytosol)
   Genes: WP_020008496.1

59. 5'-nucleotidase (CMP) (NTD4), EC 3.1.3.91
   CMP + H2O => Cytidine + Phosphate  (cytosol)
   Genes: WP_020007838.1

60. Cytidine deaminase (CYTD), EC 3.5.4.5
   Cytidine + H+ + H2O => Ammonium + Uridine  (cytosol)
   Genes: WP_020008450.1 or WP_083931399.1

61. ATP:cytidine 5'-phosphotransferase (CYTDK1), EC 2.7.1.48
   ATP + Cytidine => ADP + CMP + H+  (cytosol)
   Genes: WP_020008504.1

62. Cytidine kinase (GTP) (CYTDK2), EC 2.7.1.48
   Cytidine + GTP => CMP + GDP + H+  (cytosol)
   Genes: WP_020008504.1

63. 5'-nucleotidase (AMP) (NTD7), EC 3.1.3.5
   AMP + H2O => Adenosine + Phosphate  (cytosol)
   Genes: WP_020007838.1

64. Adenosine kinase (ADNK1), EC 2.7.1.74
   Adenosine + ATP => ADP + AMP + H+  (cytosol)
   Genes: WP_020007193.1

65. Nucleoside-triphosphatase (GTP) (NTP3), EC 3.6.5.6
   GTP + H2O => GDP + H+ + Phosphate  (cytosol)
   Genes: WP_020008695.1

66. Nucleoside triphosphate pyrophosphorylase (gtp) (NTPP2), EC 3.6.1.8
   GTP + H2O => GMP + H+ + Diphosphate  (cytosol)
   Genes: WP_020006495.1

67. Nucleoside triphosphate pyrophosphorylase (atp) (NTPP6), EC 3.6.1.8
   ATP + H2O => AMP + H+ + Diphosphate  (cytosol)
   Genes: WP_020006495.1

68. Ribonucleoside-diphosphate reductase (ADP) (RNDR1), EC 1.17.4.1
   ADP + Reduced thioredoxin => DADP + H2O + Oxidized thioredoxin  (cytosol)
   Genes: WP_020006420.1 or (WP_020007034.1 and WP_020007035.1)

69. Deoxyadenylate kinase (DADK), EC 2.7.4.3
   ATP + DAMP <=> ADP + DADP  (cytosol)
   Genes: WP_020008326.1

70. Nucleoside-diphosphate kinase (ATP:dADP) (NDPK8), EC 2.7.4.6
   ATP + DADP <=> ADP + DATP  (cytosol)
   Genes: WP_020008341.1

71. DATP amine hydrolysis (spontaneous) (DATPHs)
   DATP + H+ + H2O => DITP + Ammonium  (cytosol)
   Genes: none (spontaneous)

72. Nucleoside triphosphate pyrophosphorylase (ditp) (NTPP10), EC 3.6.1.66
   DITP + H2O => DIMP + H+ + Diphosphate  (cytosol)
   Genes: WP_020006427.1 or WP_020006495.1

73. 5'-nucleotidase (dIMP) (NTD12)
   DIMP + H2O => Deoxyinosine + Phosphate  (cytosol)
   Genes: WP_020007063.1

74. Nucleoside triphosphate pyrophosphorylase (datp) (NTPP5), EC 3.6.1.19
   DATP + H2O => DAMP + H+ + Diphosphate  (cytosol)
   Genes: WP_020006495.1

75. 5'-nucleotidase (dAMP) (NTD6), EC 3.1.3.89
   DAMP + H2O => Deoxyadenosine + Phosphate  (cytosol)
   Genes: WP_020007063.1 or WP_020007838.1

76. Ribonucleoside-diphosphate reductase (GDP) (RNDR2), EC 1.17.4.1
   GDP + Reduced thioredoxin => DGDP + H2O + Oxidized thioredoxin  (cytosol)
   Genes: WP_020006420.1 or (WP_020007034.1 and WP_020007035.1)

77. Deoxyguanylate kinase (dGMP:ATP) (DGK1), EC 2.7.4.8
   ATP + DGMP <=> ADP + DGDP  (cytosol)
   Genes: WP_020008705.1

78. Nucleoside-diphosphate kinase (ATP:dGDP) (NDPK5), EC 2.7.4.6
   ATP + DGDP <=> ADP + DGTP  (cytosol)
   Genes: WP_020008341.1

79. Nucleoside triphosphate pyrophosphorylase (dgtp) (NTPP1), EC 3.6.1.19
   DGTP + H2O => DGMP + H+ + Diphosphate  (cytosol)
   Genes: WP_020006495.1

80. 5'-nucleotidase (dGMP) (NTD8), EC 3.1.3.89
   DGMP + H2O => Deoxyguanosine + Phosphate  (cytosol)
   Genes: WP_020007063.1 or WP_020007838.1

81. Ribonucleoside-diphosphate reductase (UDP) (RNDR4), EC 1.17.4.1
   Reduced thioredoxin + UDP => DUDP + H2O + Oxidized thioredoxin  (cytosol)
   Genes: WP_020006420.1 or (WP_020007034.1 and WP_020007035.1)

82. Ribonucleoside triphosphate reductase  ATP (RNTR1), EC 1.17.4.2
   ATP + Reduced thioredoxin => DATP + H2O + Oxidized thioredoxin  (cytosol)
   Genes: WP_020006672.1

83. Ribonucleoside triphosphate reductase  GTP (RNTR2), EC 1.17.4.2
   GTP + Reduced thioredoxin => DGTP + H2O + Oxidized thioredoxin  (cytosol)
   Genes: WP_020006672.1